EMBL GEMs Bacillus lonarensis 25nlg: Fatty Acid Degradation
Organism: Bacillus lonarensis 25nlg
3 reactions and 5 genes.
The model file names no subsystems; reactions are grouped by the subsystem or pathway that their identifiers have in BiGG, VMH, KEGG or MetaCyc, so a group may be only a fragment of its pathway.

reaction | equation | compartment | EC | gene rule | PMID
Acyl-CoA dehydrogenase (butanoyl-CoA) | Crotonoyl-CoA + H+ + Nicotinamide adenine dinucleotide - reduced -> Butanoyl-CoA + Nicotinamide adenine dinucleotide | cytosol | 1.3.99.2 | WP_090774671.1 or WP_090775175.1 or WP_090775737.1 | -
Acyl-CoA dehydrogenase (hexanoyl-CoA) | H+ + Trans-Hex-2-enoyl-CoA + Nicotinamide adenine dinucleotide - reduced -> Hexanoyl-CoA (n-C6:0CoA) + Nicotinamide adenine dinucleotide | cytosol | 1.3.1.44 | WP_090774671.1 | -
Fatty acid  CoA ligase  tetradecanoate | ATP + Coenzyme A + Tetradecanoate (n-C14:0) -> AMP + Diphosphate + Tetradecanoyl-CoA (n-C14:0CoA) | cytosol | - | WP_090775079.1 or WP_090775794.1 | -

Genes: WP_090774671.1, WP_090775175.1, WP_090775737.1, WP_090775079.1, WP_090775794.1